# Cell cycle organisation > mitosis and meiosis > sister chromatid separation > cohesin dissociation > centromeric cohesion protection factor (PANS1)

Organism: Olea europaea
Source: MapMan bin assignment (PLAZA 5.0)

Genes assigned to this bin (1):
- Oeu001493.2

Identifier: 13.3.4.4.1
Parent bin: Cell cycle organisation > mitosis and meiosis > sister chromatid separation > cohesin dissociation
